DTDP-L-rhamnose biosynthesis in Prevotella aff. ruminicola Tc2-24

Class: Carbohydrate biosynthesis. Proteins placed by automatic annotation (unreviewed entries).

Member: dTDP-4-dehydrorhamnose 3,5-epimerase (EC 5.1.3.13). Genes: SAMN04487850_0170 (A0A1I0M200)
  dTDP-4-dehydro-6-deoxy-alpha-D-glucose = dTDP-4-dehydro-beta-L-rhamnose [RHEA:16969]
Member: dTDP-4-dehydrorhamnose reductase (EC 1.1.1.133). Genes: SAMN04487850_0650 (A0A1I0MGL7)
  dTDP-beta-L-rhamnose + NADP(+) = dTDP-4-dehydro-beta-L-rhamnose + NADPH + H(+) [RHEA:21796]
